Organism: Olsenella uli DSM 7084, genome GCF_000143845.1 (Actinomycetota); 3 of 6 orthologous groups of one pathway present.

- GdhA, Glutamate dehydrogenase (COG0334; EC 1.4.1.2;EC 1.4.1.4): OLSU_RS03890 (WP_013251645.1, 451 aa)
  L-glutamate + NAD(+) + H2O = 2-oxoglutarate + NH4(+) + NADH + H(+); L-glutamate + NADP(+) + H2O = 2-oxoglutarate + NH4(+) + NADPH + H(+)
- GlnA, Glutamine synthetase (COG0174; EC 6.3.1.2): OLSU_RS06750 (WP_013252204.1, 448 aa)
  L-glutamate + NH4(+) + ATP = L-glutamine + ADP + phosphate + H(+)
- GltD, NADPH-dependent glutamate synthase small chain (COG0493; EC 1.4.1.13): OLSU_RS04115 (WP_013251690.1, 607 aa), OLSU_RS05050 (WP_013251870.1, 708 aa), OLSU_RS07855 (WP_013252423.1, 469 aa)
  2 L-glutamate + NADP(+) = L-glutamine + 2-oxoglutarate + NADPH + H(+)
Not found in this genome: GltB1 (COG0067), GltB2 (COG0069), GltB3 (COG0070)

Pathway or system: Glutamine biosynthesis.
